Amino Acid Metabolism in Xylanimonas cellulosilytica DSM 15894
Subsystem of EMBL GEMs Xylanimonas cellulosilytica DSM 15894, a genome-scale metabolic model of Xylanimonas cellulosilytica DSM 15894. It holds 4 reactions and 6 genes.
The model file names no subsystems; reactions are grouped by the subsystem or pathway that their identifiers have in BiGG, VMH, KEGG or MetaCyc, so a group may be only a fragment of its pathway.

reaction | equation | compartment | EC | gene rule | PMID
L-alanine dehydrogenase | L-Alanine + H2O + NAD+ → H+ + NADH + Ammonium + Pyruvate | cytosol | 1.4.1.1 | WP_012878533.1 | -
Pyridoxal-5-phosphate synthase | Glyceraldehyde 3-phosphate + L-Glutamine + Alpha-D-Ribose 5-phosphate → L-Glutamate + H+ + 3 H2O + Phosphate + Pyridoxal 5'-phosphate | cytosol | - | WP_012878427.1 and WP_012878429.1 | -
Ornithine transacetylase | N2-Acetyl-L-ornithine + L-Glutamate ⇌ N-Acetyl-L-glutamate + Ornithine | cytosol | 2.3.1.35 | WP_012877766.1 or WP_012878101.1 | -
PUTA3 | L-Glutamate 5-semialdehyde + H2O + NAD+ → L-Glutamate + 2 H+ + NADH | cytosol | 1.2.1.88 | WP_012879373.1 | -

Genes: WP_012878533.1, WP_012877766.1, WP_012878101.1, WP_012878427.1, WP_012878429.1, WP_012879373.1